L-homocysteine biosynthesis in Pseudoclavibacter helvolus

Class: Amino-acid biosynthesis. Proteins placed by automatic annotation (unreviewed entries).

Sub-pathway: L-homocysteine from S-adenosyl-L-homocysteine
Step 1 of 1: adenosylhomocysteinase (EC 3.13.2.1). Genes: ahcY (FHX72_001535, A0A7W4UN12)
  S-adenosyl-L-homocysteine + H2O = L-homocysteine + adenosine [RHEA:21708]
